# DCAR_000692 targets

Organism: Daucus carota
Source: PlantRegMap
Method: promoter scan with the factor's binding motif, no further support

Genes with the motif in their promoter (237):
DCAR_000623, DCAR_000629, DCAR_000798, DCAR_001031, DCAR_001237, DCAR_001458, DCAR_001610, DCAR_001666, DCAR_001800, DCAR_001852, DCAR_002007, DCAR_002152, DCAR_002432, DCAR_002575, DCAR_002618, DCAR_002864, DCAR_003158, DCAR_003319, DCAR_003329, DCAR_003349, DCAR_003559, DCAR_003709, DCAR_003858, DCAR_003995, DCAR_004101,
DCAR_004106, DCAR_004110, DCAR_004540, DCAR_004564, DCAR_004569, DCAR_004846, DCAR_004853, DCAR_004867, DCAR_005010, DCAR_005033, DCAR_005042, DCAR_005148, DCAR_005206, DCAR_005518, DCAR_005548, DCAR_005607, DCAR_005719, DCAR_005747, DCAR_005830, DCAR_005883, DCAR_005957, DCAR_006025, DCAR_006094, DCAR_006095, DCAR_006098,
DCAR_006274, DCAR_006315, DCAR_006371, DCAR_006518, DCAR_006662, DCAR_006830, DCAR_007123, DCAR_007197, DCAR_007755, DCAR_007816, DCAR_007898, DCAR_007949, DCAR_008222, DCAR_008364, DCAR_008663, DCAR_008708, DCAR_008712, DCAR_008890, DCAR_008908, DCAR_008941, DCAR_008970, DCAR_009063, DCAR_009176, DCAR_009502, DCAR_009655,
DCAR_009721, DCAR_009764, DCAR_009826, DCAR_010222, DCAR_010394, DCAR_010576, DCAR_010610, DCAR_010751, DCAR_011600, DCAR_011630, DCAR_011842, DCAR_011983, DCAR_011991, DCAR_012028, DCAR_012223, DCAR_012370, DCAR_012446, DCAR_012572, DCAR_012786, DCAR_012799, DCAR_012820, DCAR_013077, DCAR_013081, DCAR_013127, DCAR_013175,
DCAR_013522, DCAR_013627, DCAR_013777, DCAR_013891, DCAR_014022, DCAR_014112, DCAR_014128, DCAR_014244, DCAR_014422, DCAR_014439, DCAR_014540, DCAR_014678, DCAR_014784, DCAR_014881, DCAR_015018, DCAR_015072, DCAR_015074, DCAR_015124, DCAR_015126, DCAR_015244, DCAR_015425, DCAR_015762, DCAR_015903, DCAR_016005, DCAR_016091,
DCAR_016095, DCAR_016099, DCAR_016235, DCAR_016376, DCAR_016417, DCAR_016743, DCAR_016858, DCAR_016887, DCAR_016889, DCAR_016993, DCAR_017162, DCAR_017246, DCAR_017251, DCAR_017758, DCAR_017821, DCAR_017992, DCAR_018144, DCAR_018211, DCAR_018284, DCAR_018330, DCAR_018602, DCAR_018835, DCAR_018974, DCAR_019087, DCAR_019521,
DCAR_019550, DCAR_019700, DCAR_019821, DCAR_019858, DCAR_019868, DCAR_020035, DCAR_020097, DCAR_020189, DCAR_020334, DCAR_020358, DCAR_020517, DCAR_020747, DCAR_020788, DCAR_021123, DCAR_021275, DCAR_021330, DCAR_021390, DCAR_021576, DCAR_022018, DCAR_022276, DCAR_022338, DCAR_022404, DCAR_022483, DCAR_022493, DCAR_022763,
DCAR_022804, DCAR_023011, DCAR_023329, DCAR_023566, DCAR_023567, DCAR_023621, DCAR_023746, DCAR_023785, DCAR_023807, DCAR_024049, DCAR_024063, DCAR_024374, DCAR_024764, DCAR_024861, DCAR_025091, DCAR_025467, DCAR_025630, DCAR_025659, DCAR_025716, DCAR_025813, DCAR_025821, DCAR_025947, DCAR_025968, DCAR_026040, DCAR_026095,
DCAR_026135, DCAR_026152, DCAR_026283, DCAR_026506, DCAR_026634, DCAR_026651, DCAR_026694, DCAR_027263, DCAR_027287, DCAR_027565, DCAR_027649, DCAR_027776, DCAR_027813, DCAR_027883, DCAR_027923, DCAR_027931, DCAR_028326, DCAR_028391, DCAR_028581, DCAR_028848, DCAR_028942, DCAR_029128, DCAR_029133, DCAR_029650, DCAR_029678,
DCAR_029694, DCAR_029762, DCAR_029888, DCAR_029949, DCAR_030633, DCAR_030725, DCAR_030848, DCAR_030946, DCAR_031384, DCAR_031840, DCAR_032219, DCAR_032493
